# Protein homeostasis > protein quality control > ER Quality Control (ERQC) machinery > BiP chaperone system > nucleotide exchange factor (Grp170)

Organism: Helianthus annuus
Source: MapMan bin assignment (PLAZA 5.0)

Genes assigned to this bin (2):
- HanXRQChr06g0170921
- HanXRQChr17g0541391

Identifier: 19.1.1.2.5
Parent bin: Protein homeostasis > protein quality control > ER Quality Control (ERQC) machinery > BiP chaperone system
